Organism: Medicago truncatula
Source: MapMan bin assignment (PLAZA 5.0)

Genes assigned to this bin (5):
Medtr4g106900, Medtr6g007110, Medtr8g099745, Medtr8g027385, Medtr3g077950

MapMan bin: Cell wall organisation > cellulose > cellulose synthase complex (CSC) > microtubule-dependent CSC insertion > regulatory protein (CMU)
Identifier: 21.1.1.4.3
Parent bin: Cell wall organisation > cellulose > cellulose synthase complex (CSC) > microtubule-dependent CSC insertion
